Alpha-ribazole biosynthesis in Rhodococcus erythropolis PR4

Class: Nucleoside biosynthesis. Proteins placed by automatic annotation (unreviewed entries).

Sub-pathway: alpha-ribazole from 5,6-dimethylbenzimidazole
Step 1 of 2: nicotinate-nucleotide--dimethylbenzimidazole phosphoribosyltransferase (EC 2.4.2.21). Genes: cobU (RER_36090, C1A132)
  5,6-dimethylbenzimidazole + nicotinate beta-D-ribonucleotide = alpha-ribazole 5'-phosphate + nicotinate + H(+) [RHEA:11196]
